Protoheme biosynthesis in Chondromyces crocatus

Class: Porphyrin-containing compound metabolism. Proteins placed by automatic annotation (unreviewed entries).

Sub-pathway: protoheme from protoporphyrin-IX
Step 1 of 1: protoporphyrin ferrochelatase (EC 4.98.1.1); coproporphyrin ferrochelatase (EC 4.99.1.9). Genes: CMC5_023780 (A0A0K1EBJ7)
  heme b + 2 H(+) = protoporphyrin IX + Fe(2+) [RHEA:22584]
  Fe-coproporphyrin III + 2 H(+) = coproporphyrin III + Fe(2+) [RHEA:49572]
